One subsystem of EMBL GEMs Bacillus drentensis FJAT 10044, a genome-scale metabolic model of Bacillus drentensis FJAT 10044: 96 reactions and 2 genes.
The model file names no subsystems; reactions are grouped by the subsystem or pathway that their identifiers have in BiGG, VMH, KEGG or MetaCyc, so a group may be only a fragment of its pathway.

reaction | equation | compartment | EC | gene rule | PMID
(R)-Propane-1,2-diol transport via diffusion (extracellular to periplasm) | (R)-Propane-1,2-diol [extracellular space] ⇌ (R)-Propane-1,2-diol [periplasm] | several | - | - | -
23cAMP transport via diffusion (extracellular to periplasm) | 2',3'-Cyclic AMP [extracellular space] ⇌ 2',3'-Cyclic AMP [periplasm] | several | - | - | -
23cCMP transport via diffusion (extracellular to periplasm) | 2',3'-Cyclic CMP [extracellular space] ⇌ 2',3'-Cyclic CMP [periplasm] | several | - | - | -
23cGMP transport via diffusion (extracellular to periplasm) | 2',3'-Cyclic GMP [extracellular space] ⇌ 2',3'-Cyclic GMP [periplasm] | several | - | - | -
23cUMP transport via diffusion (extracellular to periplasm) | 2',3'-Cyclic UMP [extracellular space] ⇌ 2',3'-Cyclic UMP [periplasm] | several | - | - | -
3 hydroxyphenylacetic acid transport via diffusion extracellular to periplasm | 3 Hydroxyphenylacetic acid [extracellular space] ⇌ 3 Hydroxyphenylacetic acid [periplasm] | several | - | A6753_RS05925 | -
LalaDgluMdap (tripeptide) transport via diffusion (extracellular to periplasm) | L-alanine-D-glutamate-meso-2,6-diaminoheptanedioate [extracellular space] ⇌ L-alanine-D-glutamate-meso-2,6-diaminoheptanedioate [periplasm] | several | - | - | -
LalaDgluMdapDala (pentapeptide) transport via diffusion (extracellular to periplasm) | L-alanine-D-glutamate-meso-2,6-diaminoheptanedioate-D-alanine [extracellular space] ⇌ L-alanine-D-glutamate-meso-2,6-diaminoheptanedioate-D-alanine [periplasm] | several | - | - | -
5-Dehydro-D-gluconate transport via diffusion (extracellular to periplasm) | 5-Dehydro-D-gluconate [extracellular space] ⇌ 5-Dehydro-D-gluconate [periplasm] | several | - | - | -
Acetate transport via diffusion (extracellular to periplasm) | Acetate [extracellular space] ⇌ Acetate [periplasm] | several | - | A6753_RS24835 | -
L-alanine transport via diffusion (extracellular to periplasm) | L-Alanine [extracellular space] ⇌ L-Alanine [periplasm] | several | - | - | -
AMP transport via diffusion (extracellular to periplasm) | AMP [extracellular space] ⇌ AMP [periplasm] | several | - | - | -
GlcNAc-anhMurNAc transport via diffusion (extracellular to periplasm) | N-Acetyl-D-glucosamine(anhydrous)N-Acetylmuramic acid [extracellular space] ⇌ N-Acetyl-D-glucosamine(anhydrous)N-Acetylmuramic acid [periplasm] | several | - | - | -
L-arginine transport via diffusion (extracellular to periplasm) | L-Arginine [extracellular space] ⇌ L-Arginine [periplasm] | several | - | - | -
L-aspartate transport via diffusion (extracellular to periplasm) | L-Aspartate [extracellular space] ⇌ L-Aspartate [periplasm] | several | - | - | -
Beta-alanine transport via diffusion (extracellular to periplasm) | Beta-Alanine [extracellular space] ⇌ Beta-Alanine [periplasm] | several | - | - | -
Butyrate transport via diffusion (extracellular to periplasm) | Butyrate (n-C4:0) [extracellular space] ⇌ Butyrate (n-C4:0) [periplasm] | several | - | A6753_RS24835 | -
Calcium (Ca+2) transport via diffusion (extracellular to periplasm) | Calcium [extracellular space] ⇌ Calcium [periplasm] | several | 3.6.3.8 | A6753_RS24835 | -
Cadmium (Cd+2) transport via diffusion (extracellular to periplasm) | Cadmium [extracellular space] ⇌ Cadmium [periplasm] | several | - | A6753_RS24835 | -
L-Cysteinylglycine transport via diffusion (extracellular to periplasm) | Cys-Gly [extracellular space] ⇌ Cys-Gly [periplasm] | several | - | - | -
Cellobiose transport transport via diffusion extracellular to periplasm | Cellobiose [extracellular space] ⇌ Cellobiose [periplasm] | several | - | A6753_RS05925 | -
Cellobiose transport via permease | Cellobiose [periplasm] → Cellobiose [cytosol] | several | - | - | -
Chloride (Cl-1) transport via diffusion (extracellular to periplasm) | Chloride [extracellular space] ⇌ Chloride [periplasm] | several | - | A6753_RS24835 | -
CMP transport via diffusion (extracellular to periplasm) | CMP [extracellular space] ⇌ CMP [periplasm] | several | - | - | -
CO2 transport via diffusion (extracellular to periplasm) | CO2 [extracellular space] ⇌ CO2 [periplasm] | several | - | A6753_RS24835 | -
Cobalt (Co+2) transport via diffusion (extracellular to periplasm) | Co2+ [extracellular space] ⇌ Co2+ [periplasm] | several | - | A6753_RS24835 | -
Copper (Cu+2) transport via diffusion (extracellular to periplasm) | Cu2+ [extracellular space] ⇌ Cu2+ [periplasm] | several | - | A6753_RS24835 | -
Copper (Cu+1) transport via diffusion (extracellular to periplasm) | Cu+ [extracellular space] ⇌ Cu+ [periplasm] | several | - | A6753_RS24835 | -
L-cysteine transport via diffusion (extracellular to periplasm) | L-Cysteine [extracellular space] ⇌ L-Cysteine [periplasm] | several | - | - | -
DAMP transport via diffusion (extracellular to periplasm) | DAMP [extracellular space] ⇌ DAMP [periplasm] | several | - | - | -
D-arabinose transport via diffusion (extracellular to periplasm) | D Arabinose [extracellular space] ⇌ D Arabinose [periplasm] | several | - | A6753_RS05925 | -
Decanoate transport via diffusion (extracellular to periplasm) | Decanoate (n-C10:0) [extracellular space] ⇌ Decanoate (n-C10:0) [periplasm] | several | - | - | -
DCMP transport via diffusion (extracellular to periplasm) | DCMP [extracellular space] ⇌ DCMP [periplasm] | several | - | - | -
2-dehydro-3-deoxy-D-gluconate transport via diffusion (extracellular to periplasm) | 2-Dehydro-3-deoxy-D-gluconate [extracellular space] ⇌ 2-Dehydro-3-deoxy-D-gluconate [periplasm] | several | - | - | -
DGMP transport via diffusion (extracellular to periplasm) | DGMP [extracellular space] ⇌ DGMP [periplasm] | several | - | - | -
Deoxyguanosine transport via diffusion (extracellular to periplasm) | Deoxyguanosine [extracellular space] ⇌ Deoxyguanosine [periplasm] | several | - | - | -
D-serine transport via diffusion (extracellular to periplasm) | D-Serine [extracellular space] ⇌ D-Serine [periplasm] | several | - | - | -
DTMP transport via diffusion (extracellular to periplasm) | DTMP [extracellular space] ⇌ DTMP [periplasm] | several | - | - | -
Ethanol transport via diffusion (extracellular to periplasm) | Ethanol [extracellular space] ⇌ Ethanol [periplasm] | several | - | A6753_RS24835 | -
Iron (II) transport via diffusion (extracellular to periplasm) | Fe2+ [extracellular space] ⇌ Fe2+ [periplasm] | several | - | A6753_RS24835 | -
Iron (III) transport via diffusion (extracellular to periplasm) | Fe3+ [extracellular space] ⇌ Fe3+ [periplasm] | several | - | A6753_RS24835 | -
Formate transport via diffusion (extracellular to periplasm) | Formate [extracellular space] ⇌ Formate [periplasm] | several | - | A6753_RS24835 | -
Fructoselysine transporter via diffusion (extracellular) | Fructoselysine [extracellular space] ⇌ Fructoselysine [periplasm] | several | - | - | -
D-fructose transport via diffusion (extracellular to periplasm) | D-Fructose [extracellular space] ⇌ D-Fructose [periplasm] | several | - | - | -
D-galacturonate transport via diffusion (extracellular to periplasm) | D-Galacturonate [extracellular space] ⇌ D-Galacturonate [periplasm] | several | - | A6753_RS24835 | -
D-glucuronat transport via diffusion (extracellular to periplasm) | D-Glucuronate [extracellular space] ⇌ D-Glucuronate [periplasm] | several | - | A6753_RS24835 | -
Glycerol-3-phosphate transport via diffusion (extracellular to periplasm) | Glycerol 3-phosphate [extracellular space] ⇌ Glycerol 3-phosphate [periplasm] | several | - | - | -
Glycerol transport via diffusion (extracellular to periplasm) | Glycerol [extracellular space] ⇌ Glycerol [periplasm] | several | - | A6753_RS24835 | -
Glycine transport via diffusion (extracellular to periplasm) | Glycine [extracellular space] ⇌ Glycine [periplasm] | several | - | - | -
GMP transport via diffusion (extracellular to periplasm) | GMP [extracellular space] ⇌ GMP [periplasm] | several | - | - | -
Guanosine transport via diffusion (extracellular to periplasm) | Guanosine [extracellular space] ⇌ Guanosine [periplasm] | several | - | - | -
H2O transport via diffusion (extracellular to periplasm) | H2O [extracellular space] ⇌ H2O [periplasm] | several | - | A6753_RS24835 (can also be spontaneous) | -
Hydrogen transport via diffusion (extracellular to periplasm) | H2 [extracellular space] ⇌ H2 [periplasm] | several | - | A6753_RS24835 | -
3-hydroxycinnamic acid transport via diffusion (extracellular to periplasm) | 3-hydroxycinnamic acid [extracellular space] ⇌ 3-hydroxycinnamic acid [periplasm] | several | - | - | -
Mercury (Hg+2) transport via diffusion (extracellular to periplasm) | Hg2+ [extracellular space] ⇌ Hg2+ [periplasm] | several | - | - | -
3-(3-hydroxyphenyl)propionate transport via diffusion (extracellular to periplasm) | 3-(3-hydroxy-phenyl)propionate [extracellular space] ⇌ 3-(3-hydroxy-phenyl)propionate [periplasm] | several | - | - | -
Proton transport via diffusion (extracellular to periplasm) | H+ [extracellular space] ⇌ H+ [periplasm] | several | - | A6753_RS24835 | -
Hypoxanthine transport via diffusion (extracellular to periplasm) | Hypoxanthine [extracellular space] ⇌ Hypoxanthine [periplasm] | several | - | A6753_RS24835 | -
L-idonate transport via diffusion (extracellular to periplasm) | L-Idonate [extracellular space] ⇌ L-Idonate [periplasm] | several | - | - | -
L-isoleucine transport via diffusion (extracellular to periplasm) | L-Isoleucine [extracellular space] ⇌ L-Isoleucine [periplasm] | several | - | A6753_RS24835 | -
IMP transport via diffusion (extracellular to periplasm) | IMP [extracellular space] ⇌ IMP [periplasm] | several | - | - | -
Potassium transport via diffusion (extracellular to periplasm) | Potassium [extracellular space] ⇌ Potassium [periplasm] | several | - | A6753_RS24835 | -
L-leucine transport via diffusion (extracellular to periplasm) | L-Leucine [extracellular space] ⇌ L-Leucine [periplasm] | several | - | A6753_RS24835 | -
L-lysine transport via diffusion (extracellular to periplasm) | L-Lysine [extracellular space] ⇌ L-Lysine [periplasm] | several | - | A6753_RS24835 | -
Melibiose transport via diffusion (extracellular to periplasm) | Melibiose [extracellular space] ⇌ Melibiose [periplasm] | several | - | - | -
Methanol transport via diffusion (extracellular to periplasm) | Methanol [extracellular space] ⇌ Methanol [periplasm] | several | - | A6753_RS24835 | -
Magnesium (Mg+2) transport via diffusion (extracellular to periplasm) | Magnesium [extracellular space] ⇌ Magnesium [periplasm] | several | - | A6753_RS24835 | -
Manganese (Mn+2) transport via diffusion (extracellular to periplasm) | Mn2+ [extracellular space] ⇌ Mn2+ [periplasm] | several | - | A6753_RS24835 | -
Molybdate transport via diffusion (extracellular to periplasm) | Molybdate [extracellular space] ⇌ Molybdate [periplasm] | several | - | A6753_RS24835 | -
Methanesulfonate transport via diffusion (extracellular to periplasm) | Methanesulfonate [extracellular space] ⇌ Methanesulfonate [periplasm] | several | - | A6753_RS24835 | -
Sodium transport via diffusion (extracellular to periplasm) | Sodium [extracellular space] ⇌ Sodium [periplasm] | several | - | A6753_RS24835 | -
Ammonia transport via diffusion (extracellular to periplasm) | Ammonium [extracellular space] ⇌ Ammonium [periplasm] | several | - | A6753_RS24835 (can also be spontaneous) | -
Nickel transport via diffusion (extracellular to periplasm) | Nickel [extracellular space] ⇌ Nickel [periplasm] | several | - | A6753_RS24835 | -
Nitrite transport via diffusion (extracellular to periplasm) | Nitrite [extracellular space] ⇌ Nitrite [periplasm] | several | - | A6753_RS24835 | -
Nitrate transport via diffusion (extracellular to periplasm) | Nitrate [extracellular space] ⇌ Nitrate [periplasm] | several | - | A6753_RS24835 | -
Nitric oxide transport via diffusion (extracellular to periplasm) | Nitric oxide [extracellular space] ⇌ Nitric oxide [periplasm] | several | - | - | -
Octanoate transport via diffusion (extracellular to periplasm) | Octanoate (n-C8:0) [extracellular space] ⇌ Octanoate (n-C8:0) [periplasm] | several | - | - | -
L-phenylalanine transport via diffusion (extracellular to periplasm) | L-Phenylalanine [extracellular space] ⇌ L-Phenylalanine [periplasm] | several | - | - | -
Phosphate transport via diffusion (extracellular to periplasm) | Phosphate [extracellular space] ⇌ Phosphate [periplasm] | several | - | A6753_RS24835 | -
Pantothenate transport via diffusion (extracellular to periplasm) | (R)-Pantothenate [extracellular space] ⇌ (R)-Pantothenate [periplasm] | several | - | - | -
Propionate transport via diffusion | Propionate (n-C3:0) [extracellular space] ⇌ Propionate (n-C3:0) [periplasm] | several | - | A6753_RS24835 | -
L-Prolinylglycine transport via diffusion (extracellular to periplasm) | L-Prolinylglycine [extracellular space] ⇌ L-Prolinylglycine [periplasm] | several | - | - | -
Putrescine transport via diffusion (extracellular to periplasm) | Putrescine [extracellular space] ⇌ Putrescine [periplasm] | several | - | - | -
Pyruvate transport via diffusion (extracellular to periplasm) | Pyruvate [extracellular space] ⇌ Pyruvate [periplasm] | several | - | A6753_RS24835 | -
Raffinose transport transport via diffusion extracellular to periplasm | Raffinose [extracellular space] ⇌ Raffinose [periplasm] | several | - | A6753_RS05925 | -
Shikimate transport via diffusion (extracellular to periplasm) | Shikimate [extracellular space] ⇌ Shikimate [periplasm] | several | - | - | -
Sulfite transport via diffusion (extracellular to periplasm) | Sulfite [extracellular space] ⇌ Sulfite [periplasm] | several | - | A6753_RS24835 | -
Sulfate transport via diffusion (extracellular to periplasm) | Sulfate [extracellular space] ⇌ Sulfate [periplasm] | several | - | A6753_RS24835 | -
Spermidine transport via diffusion (extracellular to periplasm) | Spermidine [extracellular space] ⇌ Spermidine [periplasm] | several | - | - | -
Sucrose transport transport via diffusion (extracellular to periplasm) | Sucrose [extracellular space] ⇌ Sucrose [periplasm] | several | - | - | -
Taurine transport via diffusion (extracellular to periplasm) | Taurine [extracellular space] ⇌ Taurine [periplasm] | several | - | A6753_RS24835 | -
Thiosulfate transport via diffusion (extracellular to periplasm) | Thiosulfate [extracellular space] ⇌ Thiosulfate [periplasm] | several | - | A6753_RS24835 | -
UMP transport via diffusion (extracellular to periplasm) | UMP [extracellular space] ⇌ UMP [periplasm] | several | - | - | -
L-valine transport via diffusion (extracellular to periplasm) | L-Valine [extracellular space] ⇌ L-Valine [periplasm] | several | - | A6753_RS24835 | -
XMP transport via diffusion (extracellular to periplasm) | Xanthosine 5'-phosphate [extracellular space] ⇌ Xanthosine 5'-phosphate [periplasm] | several | - | - | -
Zinc (Zn+2) transport via diffusion (extracellular to periplasm) | Zinc [extracellular space] ⇌ Zinc [periplasm] | several | - | A6753_RS24835 | -

Subsystem: Transport, Outer Membrane Porin